MapMan bin: RNA biosynthesis > transcriptional regulation > transcription factor (BSD)
Species: Capsicum annuum
Database: MapMan bin assignment (PLAZA 5.0)
Identifier: 15.5.33
Parent bin: RNA biosynthesis > transcriptional regulation

Genes assigned to this bin (8):
- CAN.G1075.53
- CAN.G1239.4
- CAN.G153.7
- CAN.G648.15
- CAN.G763.5
- CAN.G889.20
- CAN.G956.7
- CAN.G982.41
